Pathway: Toluene degradation - Rhodobiaceae bacterium SMS8
KEGG pathway rbs00623
Organism: Rhodobiaceae bacterium SMS8 (Prokaryotes > Bacteria > Alphaproteobacteria > unclassified Rhodobiaceae)
Derived from the reference map by orthology, which does not show that the pathway is active here.
Only part of this genome's gene assignments is listed here.
Class: Metabolism > Xenobiotics biodegradation and metabolism

[Reactions]
  2-Chloro-5-methylmaleylacetate => 5-Methylmaleylacetate. 2-Chloro-5-methylmaleylacetate + NADH + H+ <=> 5-Methylmaleylacetate + NAD+ + Hydrochloric acid (R09223, EC 1.3.1.32). Catalysed by maleylacetate reductase: tfdF (RHODOSMS8_02733).
  5-Methylmaleylacetate => 2-Methyl-3-oxoadipate. 5-Methylmaleylacetate + NADH + H+ <=> 2-Methyl-3-oxoadipate + NAD+ (R09224, EC 1.3.1.32). Catalysed by maleylacetate reductase: tfdF.
